# Base excision repair - Oceaniferula spumae
KEGG pathway osu03410
Organism: Oceaniferula spumae (Prokaryotes > Bacteria > Verrucomicrobiota > Oceaniferula)
Derived from the reference map by orthology, which does not show that the pathway is active here.
Class: Genetic Information Processing > Replication and repair

Base excision repair (BER) is the predominant DNA damage repair pathway for the processing of small base lesions, derived from oxidation and alkylation damages. BER is normally defined as DNA repair initiated by lesion-specific DNA glycosylases and completed by either of the two sub-pathways: short-patch BER where only one nucleotide is replaced and long-patch BER where 2-13 nucleotides are replaced. Each sub-pathway of BER relies on the formation of protein complexes that assemble at the site of the DNA lesion and facilitate repair in a coordinated fashion. This process of complex formation appears to provide an increase in specificity and efficiency to the BER pathway, thereby facilitating the maintenance of genome integrity by preventing the accumulation of highly toxic repair intermediates.

## Genes
* nth (NT6N_04600): (GenBank) endonuclease III [K10773; EC 3.2.2.-, 4.2.99.18]
* smuG1 (NT6N_23230): (GenBank) single-strand selective monofunctional uracil DNA glycosylase [K10800; EC 3.2.2.-]
* NT6N_32590: A/G-specific adenine glycosylase [K03575; EC 3.2.2.31]
* NT6N_40250: putative 3-methyladenine DNA glycosylase [K03652; EC 3.2.2.21]
* mutM (NT6N_01620): (GenBank) formamidopyrimidine-DNA glycosylase [K10563; EC 3.2.2.23, 4.2.99.18]
* NT6N_22900: hypothetical protein [K21929; EC 3.2.2.27]
* NT6N_06270: exodeoxyribonuclease III [K01142; EC 3.1.11.2]
* polA (NT6N_31050): (GenBank) DNA polymerase I [K02335; EC 2.7.7.7]
* recJ (NT6N_25650): (GenBank) single-stranded-DNA-specific exonuclease RecJ [K07462; EC 3.1.-.-]
* ligA (NT6N_25050): (GenBank) DNA ligase [K01972; EC 6.5.1.2]
